TCA cycle in Paenibacillus ginsengihumi DSM 21568
Subsystem of EMBL GEMs Paenibacillus ginsengihumi DSM 21568, a genome-scale metabolic model of Paenibacillus ginsengihumi DSM 21568. It holds 3 reactions and 3 genes.
The model file names no subsystems; reactions are grouped by the subsystem or pathway that their identifiers have in BiGG, VMH, KEGG or MetaCyc, so a group may be only a fragment of its pathway.

reaction | equation | compartment | EC | gene rule | PMID
2-oxoglutarate synthase (rev) | 2-Oxoglutarate + CoA + H+ + Oxidized ferredoxin → CO2 + Succinyl-CoA + Reduced ferredoxin | cytosol | 1.2.7.3 | WP_019532617.1 and WP_026326278.1 | -
Pyruvate dehydrogenase (dihydrolipoamide dehydrogenase) reversible | NAD+ + Dihydrolipoamide → H+ + NADH + Lipoamide | cytosol | 1.8.1.4 | WP_019533568.1 | -
Oxoglutarate dehydrogenase (lipoamide) | 2-Oxoglutarate + H+ + Lipoamide ⇌ CO2 + S Succinyldihydrolipoamide | cytosol | 1.2.4.2 | - | -